Organism: Haloarcula vallismortis ATCC 29715. Proteins placed by automatic annotation (unreviewed entries).

Sub-pathway: L-lysine from L-alpha-aminoadipate (Thermus route)
Step 2 of 5: [amino-group carrier protein]-L-2-aminoadipate 6-kinase (EC 2.7.2.17); [amino-group carrier protein]-L-glutamate 6-kinase (EC 2.7.2.19). Genes: lysZ (C437_14197, M0J5U8)
  [amino-group carrier protein]-C-terminal-N-(1,4-dicarboxybutan-1-yl)-L-glutamine + ATP = [amino-group carrier protein]-C-terminal-N-(1-carboxy-5-phosphooxy-5-oxopentan-1-yl)-L-glutamine + ADP [RHEA:41944]
  [amino-group carrier protein]-C-terminal-gamma-(L-glutamyl)-L-glutamate + ATP = [amino-group carrier protein]-C-terminal-gamma-(5-phospho-L-glutamyl)-L-glutamate + ADP [RHEA:52632]
Step 3 of 5: [amino-group carrier protein]-6-phospho-L-2-aminoadipate reductase (EC 1.2.1.103); [amino-group carrier protein]-5-phospho-L-glutamate reductase (EC 1.2.1.106). Genes: argC (C437_14192, M0J3K6)
  [amino-group carrier protein]-C-terminal-N-(1-carboxy-5-oxopentan-1-yl)-L-glutamine + phosphate + NADP(+) = [amino-group carrier protein]-C-terminal-N-(1-carboxy-5-phosphooxy-5-oxopentan-1-yl)-L-glutamine + NADPH + H(+) [RHEA:41948]
  [amino-group carrier protein]-C-terminal-gamma-(L-glutamyl-5-semialdehyde)-L-glutamate + phosphate + NADP(+) = [amino-group carrier protein]-C-terminal-gamma-(5-phospho-L-glutamyl)-L-glutamate + NADPH + H(+) [RHEA:52668]
Step 4 of 5: [amino group carrier protein]-gamma-(L-lysyl)-L-glutamate aminotransferase (EC 2.6.1.118); [amino-group carrier protein]-gamma-(L-ornithyl)-L-glutamate aminotransferase (EC 2.6.1.124). Genes: lysJ (C437_14202, M0J6W1)
  [amino-group carrier protein]-C-terminal-gamma-(L-lysyl)-L-glutamate + 2-oxoglutarate = [amino-group carrier protein]-C-terminal-N-(1-carboxy-5-oxopentan-1-yl)-L-glutamine + L-glutamate [RHEA:41952]
  [amino-group carrier protein]-C-terminal-gamma-(L-ornithyl)-L-glutamate + 2-oxoglutarate = [amino-group carrier protein]-C-terminal-gamma-(L-glutamyl-5-semialdehyde)-L-glutamate + L-glutamate [RHEA:52672]
Step 5 of 5: [amino group carrier protein]-lysine hydrolase (EC 3.5.1.130); [amino group carrier protein]-ornithine hydrolase (EC 3.5.1.132). Genes: lysK (C437_14207, M0J7P2)
  [amino-group carrier protein]-C-terminal-gamma-(L-lysyl)-L-glutamate + H2O = [amino-group carrier protein]-C-terminal-L-glutamate + L-lysine [RHEA:48684]
  [amino-group carrier protein]-C-terminal-gamma-(L-ornithyl)-L-glutamate + H2O = [amino-group carrier protein]-C-terminal-L-glutamate + L-ornithine [RHEA:52676]

Pathway: L-lysine biosynthesis via AAA pathway (amino-acid biosynthesis) in Haloarcula vallismortis ATCC 29715.
